# Protein modification > targeting peptide maturation > mitochondrion > IMP inner mitochondrial membrane signal peptidase heterodimer > component IMP1

Organism: Secale cereale
Source: MapMan bin assignment (PLAZA 5.0)

Genes assigned to this bin (1):
- GWHGASIY023813

Identifier: 18.11.2.1.1
Parent bin: Protein modification > targeting peptide maturation > mitochondrion > IMP inner mitochondrial membrane signal peptidase heterodimer
